A KEGG organism pathway
Organism: Piscinibacterium candidicorallinum (Prokaryotes > Bacteria > Betaproteobacteria > Piscinibacterium)
Projected from a reference pathway through KEGG orthologs, so not all of it need apply to this organism.
Only part of this genome's gene assignments is listed here.

Genes:
* ppk1 (ACMDW7_05905): polyphosphate kinase [K00937; EC 2.7.4.1]
* pnp (ACMDW7_10745): polyribonucleotide nucleotidyltransferase [K00962; EC 2.7.7.8]
* pcnB (ACMDW7_05255): poly(A) polymerase [K00970; EC 2.7.7.19]
* eno (ACMDW7_10580): enolase 1/2/3 [K01689; EC 4.2.1.11]
* rho (ACMDW7_06000): transcription termination factor Rho [K03628]
* recQ (ACMDW7_14250): ATP-dependent DNA helicase RecQ [K03654; EC 5.6.2.4]
* hfq (ACMDW7_09335): host factor-I protein [K03666]
* dnaK (ACMDW7_06425): molecular chaperone DnaK [K04043]
* groL (ACMDW7_14185): chaperonin GroEL [K04077; EC 5.6.1.7]
* ACMDW7_07755: Rne/Rng family ribonuclease [K08300; EC 3.1.26.12]
* rnr (ACMDW7_09290): ribonuclease R [K12573; EC 3.1.13.1]

Name of this pathway: RNA degradation - Piscinibacterium candidicorallinum
KEGG pathway pcaz03018
Class: Genetic Information Processing > Folding, sorting and degradation

The correct processing, quality control and turnover of cellular RNA molecules are critical to many aspects in the expression of genetic information. In eukaryotes, two major pathways of mRNA decay exist and both pathways are initiated by poly(A) shortening of the mRNA. In the 5' to 3' pathway, this is followed by decapping which then permits the 5' to 3' exonucleolytic degradation of transcripts. In the 3' to 5' pathway, the exosome, a large multisubunit complex, plays a key role. The exosome exists in archaeal cells, too. In bacteria, endoribonuclease E, a key enzyme involved in RNA decay and processing, organizes a protein complex called degradosome. RNase E or R interacts with the phosphate-dependent exoribonuclease polynucleotide phosphorylase, DEAD-box helicases, and additional factors in the RNA-degrading complex.
